Carbohydrate-active enzymes of one genome, by CAZy family (locus or protein name [GenBank protein]).
Glycoside Hydrolases (GH) in 46 proteins; GlycosylTransferases (GT) in 42 proteins; Carbohydrate Esterases (CE) in 7 proteins; Carbohydrate-Binding Modules (CBM) in 9 proteins

GH1 (3): RG44_11905 [APK48890.1]; RG44_06565 [APK51109.1]; RG44_07540 [APK51116.1]
GH2 (3): RG44_00695 [APK46835.1]; RG44_08505 (EbgA) [APK48258.1]; RG44_17395 (LacZ) [APK49864.1]
GH3 (2): RG44_03390 [APK47330.1]; RG44_21445 [APK50602.1]
GH4 (3): RG44_01320 [APK46952.1]; RG44_11705 (fragment) [APK48852.1]; RG44_13970 [APK49253.1]
GH8 (1): RG44_10860 [APK48694.1]
GH13 (4): RG44_02480 [APK47163.1]; RG44_14605 [APK49372.1]; RG44_11090 (MalS) [APK48738.1]; RG44_22475 [APK50789.1]
GH23 (4): RG44_05635 [APK47745.1]; RG44_15225 [APK51174.1]; RG44_07835 (MltC) [APK48137.1]; RG44_21800 (EmtA) [APK50667.1]
GH23+CBM50+CBM50 (1): RG44_16350 (MltD) [APK49687.1]
GH24 (2): RG44_06135 [APK47830.1]; RG44_19960 [APK50329.1]
GH25 (1): RG44_03250 [APK47304.1]
GH31 (1): RG44_11540 [APK48822.1]
GH37 (2): RG44_21820 (TreA) [APK50670.1]; RG44_10795 (TreF) [APK48684.1]
GH38 (1): RG44_19205 [APK50195.1]
GH63 (1): RG44_08525 [APK48262.1]
GH65 (1): RG44_22510 [APK50796.1]
GH73 (2): RG44_21315 (FlgJ) [APK50577.1]; RG44_11085 [APK48737.1]
GH77 (1): RG44_10240 (MalQ) [APK48579.1]
GH102 (1): RG44_07170 (MltA) [APK48015.1]
GH103 (1): RG44_06490 [APK47891.1]
GH104 (2): RG44_22830 [APK50852.1]; RG44_16765 [APK49753.1]
GH186 (2): RG44_21150 (MdoG) [APK50545.1]; RG44_23225 (MdoD) [APK50924.1]
GHnc (1): RG44_21395 [APK50592.1]
GT2 (11): RG44_03035 [APK47263.1]; RG44_04615 [APK47558.1]; RG44_02915 [APK47239.1]; RG44_03055 [APK47267.1]; RG44_04045 [APK47452.1]; RG44_21155 [APK51225.1]; RG44_21010 [APK50521.1]; RG44_23865 [APK51036.1]; RG44_11345 [APK48784.1]; RG44_10870 (BcsA) [APK48696.1]; RG44_17475 [APK49878.1]
GT4 (6): RG44_02980 [APK47252.1]; RG44_03010 [APK47258.1]; RG44_02940 [APK47244.1]; RG44_02955 [APK47247.1]; RG44_11390 [APK48792.1]; RG44_11415 [APK48797.1]
GT5 (1): RG44_10315 (GlgA) [APK48592.1]
GT8 (2): RG44_11405 [APK48795.1]; RG44_11395 [APK48793.1]
GT9 (4): RG44_04410 [APK47518.1]; RG44_11380 [APK48790.1]; RG44_11420 [APK48798.1]; RG44_11375 [APK48789.1]
GT19 (1): RG44_16200 (LpxB) [APK49663.1]
GT20 (1): RG44_02225 [APK47117.1]
GT26 (1): RG44_12270 [APK48953.1]
GT28 (1): RG44_15740 (MurG) [APK49575.1]
GT30 (1): RG44_11425 [APK48799.1]
GT35 (2): RG44_10310 [APK48591.1]; RG44_10245 [APK48580.1]
GT51 (4): RG44_05440 [APK47708.1]; RG44_16040 (MrcB) [APK49631.1]; RG44_10135 (MrcA) [APK48559.1]; RG44_09180 (MtgA) [APK48383.1]
GT56 (1): RG44_12260 [APK48951.1]
GT83 (1): RG44_04060 (ArnT) [APK47455.1]
GT119 (2): RG44_18730 [APK50112.1]; RG44_15735 [APK49574.1]
GT120 (1): RG44_12265 [APK48952.1]
GT121 (1): RG44_11385 [APK48791.1]
GTnc (1): RG44_03045 [APK47265.1]
CE4 (1): RG44_16960 [APK49786.1]
CE4+GH153 (2): RG44_23860 (PgaB) [APK51035.1]; RG44_21015 (PgaB) [APK50522.1]
CE8 (1): RG44_19425 [APK50230.1]
CE9 (2): RG44_08795 [APK48313.1]; RG44_18920 (NagA) [APK50143.1]
CE11 (1): RG44_15770 (LpxC) [APK49581.1]
CBM5+CBM5+CBM5+CBM5+CBM5+GH18 (1): RG44_09840 [APK48502.1]
CBM34+GH13 (1): RG44_17665 [APK49912.1]
CBM48+GH13 (2): RG44_10330 [APK48595.1]; RG44_10325 [APK48594.1]
CBM50 (4): RG44_06270 [APK47854.1]; RG44_02035 [APK47081.1]; RG44_07355 [APK48048.1]; RG44_06800 (NlpD) [APK47947.1]

Together, these records describe Escherichia coli H1.